4-aminobutanoate degradation in Millerozyma farinosa CBS 7064

Class: Amino-acid degradation. Proteins placed by automatic annotation (unreviewed entries).

Member: succinate-semialdehyde dehydrogenase (NAD(+)) (EC 1.2.1.24); succinate-semialdehyde dehydrogenase [NAD(P)(+)] (EC 1.2.1.16); succinate-semialdehyde dehydrogenase (NADP(+)) (EC 1.2.1.79). Genes: Piso0_005289 (GNLVRS01_PISO0N11871g, G8Y1S4), Piso0_005289 (GNLVRS01_PISO0M11562g, G8Y4Q1), Piso0_002969 (GNLVRS01_PISO0G02008g, G8YJZ7)
  succinate semialdehyde + NAD(+) + H2O = succinate + NADH + 2 H(+) [RHEA:13217]
  succinate semialdehyde + NADP(+) + H2O = succinate + NADPH + 2 H(+) [RHEA:13213]
